MapMan bin: Protein homeostasis > ubiquitin-proteasome system > ubiquitin-fold protein conjugation > Cullin-based ubiquitylation complexes > SKP1-CUL1-FBX (SCF) E3 ubiquitin ligase complexes > UBQ-E2-recruiting component RBX1
Species: Trochodendron aralioides
Database: MapMan bin assignment (PLAZA 5.0)
Identifier: 19.2.2.8.1.3
Parent bin: Protein homeostasis > ubiquitin-proteasome system > ubiquitin-fold protein conjugation > Cullin-based ubiquitylation complexes > SKP1-CUL1-FBX (SCF) E3 ubiquitin ligase complexes

Genes assigned to this bin (2):
- TAR626G0050
- TAR624G0018
